Pathway: O-Antigen repeat unit biosynthesis - Prevotella melaninogenica
KEGG pathway pmz00542
Organism: Prevotella melaninogenica (Prokaryotes > Bacteria > Bacteroidota > Prevotella)
The steps and any description are KEGG's general ones. This genome's genes are matched to them by orthology.
Class: Metabolism > Glycan biosynthesis and metabolism

Genes
  HMPREF0659_A6458: glycosyltransferase, group 4 family [K02851; EC 2.7.8.33, 2.7.8.35]
